Organism: Bacillus aerolatus. Proteins placed by automatic annotation (unreviewed entries).

Other members. Genes: F9802_07030 (A0A6I1FH01)

Pathway: butanoate metabolism (lipid metabolism) in Bacillus aerolatus.
